L-arginine biosynthesis in Amphibalanus amphitrite

Class: Amino-acid biosynthesis. Proteins placed by automatic annotation (unreviewed entries).

Other members. Genes: ass1 (FJT64_020959, A0A6A4X008)
